# Fatty acid biosynthesis - Pseudomonas lalucatii
KEGG pathway plau00061
Organism: Pseudomonas lalucatii (Prokaryotes > Bacteria > other Gammaproteobacteria > Pseudomonas)
Projected from a reference pathway through KEGG orthologs, so not all of it need apply to this organism.
Only part of this genome's gene assignments is listed here.
Class: Metabolism > Lipid metabolism

Fatty acid biosynthesis, elongation (module M00083, complete in this genome)
Step 1: Acetyl-[acyl-carrier protein] + Malonyl-[acyl-carrier protein] => Acetoacetyl-[acp]. Acetyl-[acyl-carrier protein] + Malonyl-[acyl-carrier protein] <=> Acetoacetyl-[acp] + CO2 + Acyl-carrier protein (R04355, EC 2.3.1.41). Catalysed by 3-oxoacyl-[acyl-carrier-protein] synthase I: I0D68_07340.
Step 2: Acetoacetyl-[acp] <=> (3R)-3-Hydroxybutanoyl-[acyl-carrier protein]. (3R)-3-Hydroxybutanoyl-[acyl-carrier protein] + NADP+ <=> Acetoacetyl-[acp] + NADPH + H+ (R04533, EC 1.1.1.100). Catalysed by 3-oxoacyl-[acyl-carrier protein] reductase: fabG (I0D68_01490), fabG (I0D68_07350), I0D68_14225, I0D68_20570.
Step 3: (3R)-3-Hydroxybutanoyl-[acyl-carrier protein] <=> But-2-enoyl-[acyl-carrier protein]. (3R)-3-Hydroxybutanoyl-[acyl-carrier protein] <=> But-2-enoyl-[acyl-carrier protein] + H2O (R04428, EC 4.2.1.59). Catalysed by 3-hydroxyacyl-[acyl-carrier protein] dehydratase / trans-2-decenoyl-[acyl-carrier protein] isomerase: fabA (I0D68_20965); 3-hydroxyacyl-[acyl-carrier-protein] dehydratase: fabZ (I0D68_15910).
Step 4: But-2-enoyl-[acyl-carrier protein] <=> Butyryl-[acp]. Butyryl-[acp] + NAD+ <=> But-2-enoyl-[acyl-carrier protein] + NADH + H+ (R04429, EC 1.3.1.9). Catalysed by enoyl-[acyl-carrier protein] reductase I: I0D68_19310. Alternatively: Butyryl-[acp] + NADP+ <=> But-2-enoyl-[acyl-carrier protein] + NADPH + H+ (R04430, EC 1.3.1.10). Catalysed by enoyl-[acyl-carrier protein] reductase I: I0D68_19310.
Step 5: Butyryl-[acp] + Malonyl-[acyl-carrier protein] => 3-Oxohexanoyl-[acp]. Butyryl-[acp] + Malonyl-[acyl-carrier protein] <=> 3-Oxohexanoyl-[acp] + CO2 + Acyl-carrier protein (R04952, EC 2.3.1.41). Catalysed by 3-oxoacyl-[acyl-carrier-protein] synthase I: I0D68_07340.
Step 6: 3-Oxohexanoyl-[acp] <=> (3R)-3-Hydroxyhexanoyl-[acyl-carrier protein]. (3R)-3-Hydroxyhexanoyl-[acyl-carrier protein] + NADP+ <=> 3-Oxohexanoyl-[acp] + NADPH + H+ (R04953, EC 1.1.1.100). Catalysed by 3-oxoacyl-[acyl-carrier protein] reductase: fabG, I0D68_14225, I0D68_20570.
Step 7: (3R)-3-Hydroxyhexanoyl-[acyl-carrier protein] <=> trans-Hex-2-enoyl-[acp]. (3R)-3-Hydroxyhexanoyl-[acyl-carrier protein] <=> trans-Hex-2-enoyl-[acp] + H2O (R04954, EC 4.2.1.59). Catalysed by 3-hydroxyacyl-[acyl-carrier protein] dehydratase / trans-2-decenoyl-[acyl-carrier protein] isomerase: fabA; 3-hydroxyacyl-[acyl-carrier-protein] dehydratase: fabZ.
Step 8: trans-Hex-2-enoyl-[acp] <=> Hexanoyl-[acp]. Hexanoyl-[acp] + NAD+ <=> trans-Hex-2-enoyl-[acp] + NADH + H+ (R04955, EC 1.3.1.9). Catalysed by enoyl-[acyl-carrier protein] reductase I: I0D68_19310. Alternatively: Hexanoyl-[acp] + NADP+ <=> trans-Hex-2-enoyl-[acp] + NADPH + H+ (R04956, EC 1.3.1.10). Catalysed by enoyl-[acyl-carrier protein] reductase I: I0D68_19310.
Step 9: Hexanoyl-[acp] + Malonyl-[acyl-carrier protein] => 3-Oxooctanoyl-[acp]. Hexanoyl-[acp] + Malonyl-[acyl-carrier protein] <=> 3-Oxooctanoyl-[acp] + CO2 + Acyl-carrier protein (R04957, EC 2.3.1.41). Catalysed by 3-oxoacyl-[acyl-carrier-protein] synthase I: I0D68_07340.
Step 10: 3-Oxooctanoyl-[acp] <=> (3R)-3-Hydroxyoctanoyl-[acyl-carrier protein]. (3R)-3-Hydroxyoctanoyl-[acyl-carrier protein] + NADP+ <=> 3-Oxooctanoyl-[acp] + NADPH + H+ (R04536, EC 1.1.1.100). Catalysed by 3-oxoacyl-[acyl-carrier protein] reductase: fabG, I0D68_14225, I0D68_20570.
Step 11: (3R)-3-Hydroxyoctanoyl-[acyl-carrier protein] <=> trans-Oct-2-enoyl-[acp]. (3R)-3-Hydroxyoctanoyl-[acyl-carrier protein] <=> trans-Oct-2-enoyl-[acp] + H2O (R04537, EC 4.2.1.59). Catalysed by 3-hydroxyacyl-[acyl-carrier protein] dehydratase / trans-2-decenoyl-[acyl-carrier protein] isomerase: fabA; 3-hydroxyacyl-[acyl-carrier-protein] dehydratase: fabZ.
Step 12: trans-Oct-2-enoyl-[acp] <=> Octanoyl-[acp]. Octanoyl-[acp] + NAD+ <=> trans-Oct-2-enoyl-[acp] + NADH + H+ (R04958, EC 1.3.1.9). Catalysed by enoyl-[acyl-carrier protein] reductase I: I0D68_19310. Alternatively: Octanoyl-[acp] + NADP+ <=> trans-Oct-2-enoyl-[acp] + NADPH + H+ (R04959, EC 1.3.1.10). Catalysed by enoyl-[acyl-carrier protein] reductase I: I0D68_19310.
Step 13: Octanoyl-[acp] + Malonyl-[acyl-carrier protein] => 3-Oxodecanoyl-[acp]. Octanoyl-[acp] + Malonyl-[acyl-carrier protein] <=> 3-Oxodecanoyl-[acp] + CO2 + Acyl-carrier protein (R04960, EC 2.3.1.41). Catalysed by 3-oxoacyl-[acyl-carrier-protein] synthase I: I0D68_07340.
Step 14: 3-Oxodecanoyl-[acp] <=> (3R)-3-Hydroxydecanoyl-[acyl-carrier protein]. (3R)-3-Hydroxydecanoyl-[acyl-carrier protein] + NADP+ <=> 3-Oxodecanoyl-[acp] + NADPH (R04534, EC 1.1.1.100). Catalysed by 3-oxoacyl-[acyl-carrier protein] reductase: fabG, I0D68_14225, I0D68_20570.
Step 15: (3R)-3-Hydroxydecanoyl-[acyl-carrier protein] <=> trans-Dec-2-enoyl-[acp]. (3R)-3-Hydroxydecanoyl-[acyl-carrier protein] <=> trans-Dec-2-enoyl-[acp] + H2O (R04535, EC 4.2.1.59). Catalysed by 3-hydroxyacyl-[acyl-carrier protein] dehydratase / trans-2-decenoyl-[acyl-carrier protein] isomerase: fabA; 3-hydroxyacyl-[acyl-carrier-protein] dehydratase: fabZ.
Step 16: trans-Dec-2-enoyl-[acp] <=> Decanoyl-[acp]. Decanoyl-[acp] + NAD+ <=> trans-Dec-2-enoyl-[acp] + NADH + H+ (R04961, EC 1.3.1.9). Catalysed by enoyl-[acyl-carrier protein] reductase I: I0D68_19310. Alternatively: Decanoyl-[acp] + NADP+ <=> trans-Dec-2-enoyl-[acp] + NADPH + H+ (R04962, EC 1.3.1.10). Catalysed by enoyl-[acyl-carrier protein] reductase I: I0D68_19310.
Step 17: Decanoyl-[acp] + Malonyl-[acyl-carrier protein] => 3-Oxododecanoyl-[acp]. Decanoyl-[acp] + Malonyl-[acyl-carrier protein] <=> 3-Oxododecanoyl-[acp] + CO2 + Acyl-carrier protein (R04963, EC 2.3.1.41). Catalysed by 3-oxoacyl-[acyl-carrier-protein] synthase I: I0D68_07340.
Step 18: 3-Oxododecanoyl-[acp] <=> (3R)-3-Hydroxydodecanoyl-[acyl-carrier protein]. (3R)-3-Hydroxydodecanoyl-[acyl-carrier protein] + NADP+ <=> 3-Oxododecanoyl-[acp] + NADPH + H+ (R04964, EC 1.1.1.100). Catalysed by 3-oxoacyl-[acyl-carrier protein] reductase: fabG, I0D68_14225, I0D68_20570.
Step 19: (3R)-3-Hydroxydodecanoyl-[acyl-carrier protein] <=> trans-Dodec-2-enoyl-[acp]. (3R)-3-Hydroxydodecanoyl-[acyl-carrier protein] <=> trans-Dodec-2-enoyl-[acp] + H2O (R04965, EC 4.2.1.59). Catalysed by 3-hydroxyacyl-[acyl-carrier protein] dehydratase / trans-2-decenoyl-[acyl-carrier protein] isomerase: fabA; 3-hydroxyacyl-[acyl-carrier-protein] dehydratase: fabZ.
Step 20: trans-Dodec-2-enoyl-[acp] <=> Dodecanoyl-[acyl-carrier protein]. Dodecanoyl-[acyl-carrier protein] + NAD+ <=> trans-Dodec-2-enoyl-[acp] + NADH + H+ (R04724, EC 1.3.1.9). Catalysed by enoyl-[acyl-carrier protein] reductase I: I0D68_19310. Alternatively: Dodecanoyl-[acyl-carrier protein] + NADP+ <=> trans-Dodec-2-enoyl-[acp] + NADPH + H+ (R04725, EC 1.3.1.10). Catalysed by enoyl-[acyl-carrier protein] reductase I: I0D68_19310.
Step 21: Dodecanoyl-[acyl-carrier protein] + Malonyl-[acyl-carrier protein] => 3-Oxotetradecanoyl-[acp]. Dodecanoyl-[acyl-carrier protein] + Malonyl-[acyl-carrier protein] <=> 3-Oxotetradecanoyl-[acp] + CO2 + Acyl-carrier protein (R04726, EC 2.3.1.41). Catalysed by 3-oxoacyl-[acyl-carrier-protein] synthase I: I0D68_07340.
Step 22: 3-Oxotetradecanoyl-[acp] <=> (3R)-3-Hydroxytetradecanoyl-[acyl-carrier protein]. (3R)-3-Hydroxytetradecanoyl-[acyl-carrier protein] + NADP+ <=> 3-Oxotetradecanoyl-[acp] + NADPH + H+ (R04566, EC 1.1.1.100). Catalysed by 3-oxoacyl-[acyl-carrier protein] reductase: fabG, I0D68_14225, I0D68_20570.
Step 23: (3R)-3-Hydroxytetradecanoyl-[acyl-carrier protein] <=> trans-Tetradec-2-enoyl-[acp]. (3R)-3-Hydroxytetradecanoyl-[acyl-carrier protein] <=> trans-Tetradec-2-enoyl-[acp] + H2O (R04568, EC 4.2.1.59). Catalysed by 3-hydroxyacyl-[acyl-carrier protein] dehydratase / trans-2-decenoyl-[acyl-carrier protein] isomerase: fabA; 3-hydroxyacyl-[acyl-carrier-protein] dehydratase: fabZ.
Step 24: trans-Tetradec-2-enoyl-[acp] <=> Tetradecanoyl-[acp]. Tetradecanoyl-[acp] + NAD+ <=> trans-Tetradec-2-enoyl-[acp] + NADH + H+ (R04966, EC 1.3.1.9). Catalysed by enoyl-[acyl-carrier protein] reductase I: I0D68_19310. Alternatively: Tetradecanoyl-[acp] + NADP+ <=> trans-Tetradec-2-enoyl-[acp] + NADPH + H+ (R04967, EC 1.3.1.10). Catalysed by enoyl-[acyl-carrier protein] reductase I: I0D68_19310.
Step 25: Tetradecanoyl-[acp] + Malonyl-[acyl-carrier protein] => 3-Oxohexadecanoyl-[acp]. Tetradecanoyl-[acp] + Malonyl-[acyl-carrier protein] <=> 3-Oxohexadecanoyl-[acp] + CO2 + Acyl-carrier protein (R04968, EC 2.3.1.41). Catalysed by 3-oxoacyl-[acyl-carrier-protein] synthase I: I0D68_07340.
Step 26: 3-Oxohexadecanoyl-[acp] <=> (3R)-3-Hydroxypalmitoyl-[acyl-carrier protein]. (3R)-3-Hydroxypalmitoyl-[acyl-carrier protein] + NADP+ <=> 3-Oxohexadecanoyl-[acp] + NADPH + H+ (R04543, EC 1.1.1.100). Catalysed by 3-oxoacyl-[acyl-carrier protein] reductase: fabG, I0D68_14225, I0D68_20570.
Step 27: (3R)-3-Hydroxypalmitoyl-[acyl-carrier protein] <=> trans-Hexadec-2-enoyl-[acp]. (3R)-3-Hydroxypalmitoyl-[acyl-carrier protein] <=> trans-Hexadec-2-enoyl-[acp] + H2O (R04544, EC 4.2.1.59). Catalysed by 3-hydroxyacyl-[acyl-carrier protein] dehydratase / trans-2-decenoyl-[acyl-carrier protein] isomerase: fabA; 3-hydroxyacyl-[acyl-carrier-protein] dehydratase: fabZ.
Step 28: trans-Hexadec-2-enoyl-[acp] <=> Hexadecanoyl-[acp]. Hexadecanoyl-[acp] + NAD+ <=> trans-Hexadec-2-enoyl-[acp] + NADH + H+ (R04969, EC 1.3.1.9). Catalysed by enoyl-[acyl-carrier protein] reductase I: I0D68_19310. Alternatively: Hexadecanoyl-[acp] + NADP+ <=> trans-Hexadec-2-enoyl-[acp] + NADPH + H+ (R04970, EC 1.3.1.10). Catalysed by enoyl-[acyl-carrier protein] reductase I: I0D68_19310.

Further reactions
* Acetyl-CoA <=> Malonyl-CoA. ATP + Acetyl-CoA + HCO3- <=> ADP + Orthophosphate + Malonyl-CoA (R00742, EC 6.4.1.2). Catalysed by acetyl-CoA carboxylase, biotin carboxylase subunit: accC (I0D68_06690); acetyl-CoA carboxylase carboxyl transferase subunit alpha: I0D68_15935; acetyl-CoA carboxylase carboxyl transferase subunit beta: I0D68_18340.
* Hexadecanoic acid => Palmitoyl-CoA. ATP + Hexadecanoic acid + CoA <=> AMP + Palmitoyl-CoA + Diphosphate (R01280, EC 6.2.1.3). Catalysed by long-chain-fatty-acid---CoA ligase: I0D68_16255.
* Acyl-[acyl-carrier protein] + Malonyl-[acyl-carrier protein] => 3-Oxoacyl-[acyl-carrier protein]. Acyl-[acyl-carrier protein] + Malonyl-[acyl-carrier protein] <=> 3-Oxoacyl-[acyl-carrier protein] + CO2 + Acyl-carrier protein (R02768, EC 2.3.1.41). Catalysed by 3-oxoacyl-[acyl-carrier-protein] synthase I: I0D68_07340.
* 3-Oxoacyl-[acyl-carrier protein] <=> (3R)-3-Hydroxyacyl-[acyl-carrier protein]. (3R)-3-Hydroxyacyl-[acyl-carrier protein] + NADP+ <=> 3-Oxoacyl-[acyl-carrier protein] + NADPH + H+ (R02767, EC 1.1.1.100). Catalysed by 3-oxoacyl-[acyl-carrier protein] reductase: fabG, I0D68_14225, I0D68_20570.
* (3R)-3-Hydroxyacyl-[acyl-carrier protein] <=> trans-2,3-Dehydroacyl-[acyl-carrier protein]. (3R)-3-Hydroxyacyl-[acyl-carrier protein] <=> trans-2,3-Dehydroacyl-[acyl-carrier protein] + H2O (R10208, EC 4.2.1.59). Catalysed by 3-hydroxyacyl-[acyl-carrier protein] dehydratase / trans-2-decenoyl-[acyl-carrier protein] isomerase: fabA; 3-hydroxyacyl-[acyl-carrier-protein] dehydratase: fabZ.
* trans-2,3-Dehydroacyl-[acyl-carrier protein] <=> Acyl-[acyl-carrier protein]. Acyl-[acyl-carrier protein] + NAD+ <=> trans-2,3-Dehydroacyl-[acyl-carrier protein] + NADH + H+ (R01403, EC 1.3.1.9). Catalysed by enoyl-[acyl-carrier protein] reductase I: I0D68_19310.
* trans-2,3-Dehydroacyl-[acyl-carrier protein] <=> Acyl-[acyl-carrier protein]. Acyl-[acyl-carrier protein] + NADP+ <=> trans-2,3-Dehydroacyl-[acyl-carrier protein] + NADPH + H+ (R01404, EC 1.3.1.10). Catalysed by enoyl-[acyl-carrier protein] reductase I: I0D68_19310.
* Hexadecanoyl-[acp] + Malonyl-[acyl-carrier protein] => 3-Oxostearoyl-[acp]. Hexadecanoyl-[acp] + Malonyl-[acyl-carrier protein] <=> 3-Oxostearoyl-[acp] + Acyl-carrier protein + CO2 (R07762, EC 2.3.1.41). Catalysed by 3-oxoacyl-[acyl-carrier-protein] synthase I: I0D68_07340.
* 3-Oxostearoyl-[acp] <=> (3R)-3-Hydroxyoctadecanoyl-[acyl-carrier protein]. 3-Oxostearoyl-[acp] + NADPH + H+ <=> (3R)-3-Hydroxyoctadecanoyl-[acyl-carrier protein] + NADP+ (R07763, EC 1.1.1.100). Catalysed by 3-oxoacyl-[acyl-carrier protein] reductase: fabG, I0D68_14225, I0D68_20570.
* (3R)-3-Hydroxyoctadecanoyl-[acyl-carrier protein] <=> (2E)-Octadecenoyl-[acp]. (3R)-3-Hydroxyoctadecanoyl-[acyl-carrier protein] <=> (2E)-Octadecenoyl-[acp] + H2O (R07764, EC 2.3.1.-, 4.2.1.-). Catalysed by 3-hydroxyacyl-[acyl-carrier-protein] dehydratase: fabZ.
* (2E)-Octadecenoyl-[acp] <=> Octadecanoyl-[acyl-carrier protein]. (2E)-Octadecenoyl-[acp] + NADH + H+ <=> Octadecanoyl-[acyl-carrier protein] + NAD+ (R07765, EC 1.3.1.9). Catalysed by enoyl-[acyl-carrier protein] reductase I: I0D68_19310.
* trans-Dec-2-enoyl-[acp] <=> cis-Dec-3-enoyl-[acp] (R07639, EC 5.3.3.14). Catalysed by 3-hydroxyacyl-[acyl-carrier protein] dehydratase / trans-2-decenoyl-[acyl-carrier protein] isomerase: fabA.
* Long-chain fatty acid => Long-chain acyl-CoA. ATP + Long-chain fatty acid + CoA <=> AMP + Diphosphate + Long-chain acyl-CoA (R00390, EC 6.2.1.3). Catalysed by long-chain-fatty-acid---CoA ligase: I0D68_16255.

Modules complete in this genome
* beta-Oxidation, acyl-CoA synthesis (M00086)
* Fatty acid biosynthesis, elongation (M00083)
